GDP-L-fucose biosynthesis via de novo pathway in Mesorhizobium hawassense

Class: Nucleotide-sugar biosynthesis. Proteins placed by automatic annotation (unreviewed entries).

Sub-pathway: GDP-L-fucose from GDP-alpha-D-mannose
Step 2 of 2: GDP-L-fucose synthase (EC 1.1.1.271). Genes: fcl (DPM33_28295, A0A330HAK7), fcl (DPM33_05815, A0A330HTE9)
  GDP-beta-L-fucose + NADP(+) = GDP-4-dehydro-alpha-D-rhamnose + NADPH + H(+) [RHEA:18885]
